L-tyrosine biosynthesis in Eubacterium uniforme

Class: Amino-acid biosynthesis. Proteins placed by automatic annotation (unreviewed entries).

Sub-pathway: (4-hydroxyphenyl)pyruvate from prephenate (NAD(+) route)
Step 1 of 1: prephenate dehydrogenase (EC 1.3.1.12). Genes: SAMN02745111_02020 (A0A1T4VZR9)
  prephenate + NAD(+) = 3-(4-hydroxyphenyl)pyruvate + CO2 + NADH [RHEA:13869]
